EMBL GEMs Actinomadura macra NBRC 14102: Reactions with no subsystem
Organism: Actinomadura macra NBRC 14102
23 reactions and 16 genes.

- NAD+ + 1-Propanol ⇌ H+ + NADH + Propanal in the cytosol. Alcohol dehydrogenase (propanol) (EC 1.1.1.202), encoded by WP_067456292.1.
- Arsenate + Reduced thioredoxin → Arsenite + H2O + Oxidized thioredoxin in the cytosol. Arsenate reductase (thioredoxin) (EC 1.20.4.4), encoded by WP_067462206.1.
- L-Glutamate + Mercaptopyruvate → 2-Oxoglutarate + L-Cysteine in the cytosol. Cysteine transaminase irreversible (EC 2.6.1.3), encoded by WP_067463794.1.
- L-Cysteine + H+ + NADPH → L-Alanine + Hydrogen sulfide + NADP+ in the cytosol. Cysteine lyase (nadph), encoded by WP_067453998.1.
- 0.000215957 10-Formyltetrahydrofolate + 0.497466 L-Alanine + 0.000215957 S-Adenosyl-L-methionine + 0.286451 L-Arginine + 0.233442 L-Asparagine + 0.233442 L-Aspartate + 52.4155 ATP + 0.00504062 Calcium + 0.00504062 Chloride + 0.000557809 CoA + 9.68419e-05 Co2+ + 0.129292 CTP + 0.000686609 Cu2+ + 0.0886878 L-Cysteine + 0.0253397 DATP + 0.0261638 DCTP + 0.0261638 DGTP + 0.0253397 DTTP + 0.000215957 FAD + 0.00650293 Fe2+ + 0.00756142 Fe3+ + 0.254849 L-Glutamine + 0.254849 L-Glutamate + 0.59329 Glycine + 0.208303 GTP + 47.0666 H2O + 0.0917461 L-Histidine + 0.281354 L-Isoleucine + 0.189029 Potassium + 0.436303 L-Leucine + 0.332324 L-Lysine + 0.148832 L-Methionine + 0.00840103 Magnesium + 0.000215957 5,10-Methylenetetrahydrofolate + 0.000669178 Mn2+ + 9.68419e-05 Menaquinol 8 + 0.00177318 NAD+ + 0.000432883 NADP+ + 0.179414 L-Phenylalanine + 0.214074 L-Proline + 0.000215957 Pyridoxal 5'-phosphate + 0.000215957 Riboflavin + 0.208977 L-Serine + 0.004201 Sulfate + 0.000215957 5,6,7,8-Tetrahydrofolate + 0.000215957 Thiamine diphosphate + 0.245675 L-Threonine + 0.0550478 L-Tryptophan + 0.133541 L-Tyrosine + 0.0968419 Undecaprenyl-diphospho-N-acetylmuramoyl-(N-acetylglucosamine)-L-ala-D-glu-meso-2,6-diaminopimeloyl-D-ala-D-ala + 0.139553 UTP + 0.409798 L-Valine + 0.000330231 Zinc → 52.2462 ADP + 52.2462 H+ + 52.242 Phosphate + 0.749462 Diphosphate in the cytosol. Biomass reaction, no gene assigned.
- L-Homocysteine + L-Serine → H2O + L Cystathionine in the cytosol. Cystathionine b synthase, no gene assigned.
- H2O + L Cystathionine → 2-Oxobutanoate + L-Cysteine + Ammonium in the cytosol. Cystathionine g lyase, encoded by WP_067461525.1.
- (S)-3-Hydroxydodecanoyl-CoA ⇌ H2O + Trans Dodec 2 enoyl CoA in the cytosol. 3 hydroxyacyl CoA dehydratase  3 hydroxydodecanoyl CoA, encoded by WP_067454176.1 or WP_067460907.1.
- Reduced FMN + NADP+ → FMN + H+ + NADPH in the cytosol. NAD(P)H-flavin oxidoreductase (EC 1.5.1.39), encoded by WP_067455037.1.
- Acetoacetyl-CoA + H+ + NADH ⇌ NAD+ + S 3 Hydroxybutyryl CoA in the cytosol. 3 hydroxyacyl CoA dehydrogenase  acetoacetyl CoA, encoded by WP_067453015.1.
- S 3 Hydroxybutyryl CoA ⇌ Crotonoyl-CoA + H2O in the cytosol. 3 hydroxyacyl CoA dehydratase  3 hydroxybutanoyl CoA, encoded by WP_067454176.1 or WP_067460907.1.
- (S)-2-Acetolactate + H+ + NADPH → (R)-2,3-Dihydroxy-3-methylbutanoate + NADP+ in the cytosol. Acetohydroxy acid isomeroreductase (EC 1.1.1.86), encoded by WP_067461482.1.
- 3-Oxohexanoyl-CoA + CoA → Acetyl-CoA + Butanoyl-CoA in the cytosol. 3-ketoacyl-CoA thiolase (EC 2.3.1.9), encoded by WP_067456717.1.
- Acetoacetyl-CoA + Acetyl-CoA + H2O → CoA + H+ + Hydroxymethylglutaryl CoA in the cytosol. Hydroxymethylglutaryl CoA synthase (ir) (EC 2.3.3.10), no gene assigned.
- 3-Oxooctanoyl-CoA + CoA → Acetyl-CoA + Hexanoyl-CoA (n-C6:0CoA) in the cytosol. 3-ketoacyl-CoA thiolase (EC 2.3.1.9), encoded by WP_067456717.1.
- 3-Oxodecanoyl-CoA + CoA → Acetyl-CoA + Octanoyl-CoA (n-C8:0CoA) in the cytosol. 3-ketoacyl-CoA thiolase (EC 2.3.1.9), encoded by WP_067456717.1.
- 3-Oxododecanoyl-CoA + CoA → Acetyl-CoA + Decanoyl-CoA (n-C10:0CoA) in the cytosol. 3-ketoacyl-CoA thiolase (EC 2.3.1.9), encoded by WP_067456717.1.
- 3-Oxotetradecanoyl-CoA + CoA → Acetyl-CoA + Dodecanoyl-CoA (n-C12:0CoA) in the cytosol. 3-ketoacyl-CoA thiolase (EC 2.3.1.9), encoded by WP_067456717.1.
- 3-Oxohexadecanoyl-CoA + CoA → Acetyl-CoA + Tetradecanoyl-CoA (n-C14:0CoA) in the cytosol. 3-ketoacyl-CoA thiolase (EC 2.3.1.9), encoded by WP_067456717.1.
- H2O + 2-Oxopent-4-enoate → 4-Hydroxy-2-oxopentanoate in the cytosol. OP4ENH3 (EC 4.2.1.80), encoded by WP_067461391.1.
- 3-Phospho-D-glyceroyl phosphate + ADP ⇌ 3-Phospho-D-glycerate + ATP in the cytosol. Phosphoglycerate kinase, encoded by WP_067465464.1.
- 3-Phospho-D-glycerate ⇌ D-Glycerate 2-phosphate in the cytosol. Phosphoglycerate mutase (EC 5.4.2.12), encoded by WP_067457449.1 or WP_067461282.1.
- D-Glucose 6-phosphate + H2O → D-Glucose + Phosphate in the cytosol. PPGKr (EC 3.1.3.9), encoded by WP_067467906.1.